Organism: Wallemia hederae. Proteins placed by automatic annotation (unreviewed entries).

Member: deoxyhypusine monooxygenase (EC 1.14.99.29). Genes: LIA1 (E3P99_02995, A0A4T0FH36)
  [eIF5A protein]-deoxyhypusine + AH2 + O2 = [eIF5A protein]-hypusine + A + H2O [RHEA:14101]

Pathway: eIF5A hypusination (protein modification) in Wallemia hederae.
